Protein homeostasis > proteolysis > metallopeptidase activities > aminopeptidase activities > M24-class methionyl aminopeptidase (MAP2)
Lactuca sativa, MapMan bin assignment (PLAZA 5.0)

Identifier: 19.4.5.6.2
Parent bin: Protein homeostasis > proteolysis > metallopeptidase activities > aminopeptidase activities

Genes assigned to this bin (1):
- Lsat_1_v5_gn_5_37781
